L-histidine biosynthesis in Chloropicon primus

Class: Amino-acid biosynthesis. Proteins placed by automatic annotation (unreviewed entries).

Sub-pathway: L-histidine from 5-phospho-alpha-D-ribose 1-diphosphate
Step 1 of 9: ATP phosphoribosyltransferase (EC 2.4.2.17). Genes: A3770_02p13810 (A0A5B8MEJ6)
  1-(5-phospho-beta-D-ribosyl)-ATP + diphosphate = 5-phospho-alpha-D-ribose 1-diphosphate + ATP [RHEA:18473]
Step 3 of 9: phosphoribosyl-AMP cyclohydrolase (EC 3.5.4.19); phosphoribosyl-ATP diphosphatase (EC 3.6.1.31). Genes: A3770_11p64420 (A0A5B8MW96)
  1-(5-phospho-beta-D-ribosyl)-5'-AMP + H2O = 1-(5-phospho-beta-D-ribosyl)-5-[(5-phospho-beta-D-ribosylamino)methylideneamino]imidazole-4-carboxamide [RHEA:20049]
  1-(5-phospho-beta-D-ribosyl)-ATP + H2O = 1-(5-phospho-beta-D-ribosyl)-5'-AMP + diphosphate + H(+) [RHEA:22828]
Step 4 of 9: 1-(5-phosphoribosyl)-5-[(5-phosphoribosylamino)methylideneamino]imidazole-4-carboxamide isomerase (EC 5.3.1.16). Genes: A3770_07p49800 (A0A5B8MSW2)
  1-(5-phospho-beta-D-ribosyl)-5-[(5-phospho-beta-D-ribosylamino)methylideneamino]imidazole-4-carboxamide = 5-[(5-phospho-1-deoxy-D-ribulos-1-ylimino)methylamino]-1-(5-phospho-beta-D-ribosyl)imidazole-4-carboxamide [RHEA:15469]
Step 5 of 9: imidazole glycerol-phosphate synthase (EC 4.3.2.10); glutaminase (EC 3.5.1.2). Genes: A3770_15p75740 (A0A5B8MY35)
  5-[(5-phospho-1-deoxy-D-ribulos-1-ylimino)methylamino]-1-(5-phospho-beta-D-ribosyl)imidazole-4-carboxamide + L-glutamine = D-erythro-1-(imidazol-4-yl)glycerol 3-phosphate + 5-amino-1-(5-phospho-beta-D-ribosyl)imidazole-4-carboxamide + L-glutamate + H(+) [RHEA:24793]
  L-glutamine + H2O = L-glutamate + NH4(+) [RHEA:15889]
Step 6 of 9: imidazoleglycerol-phosphate dehydratase (EC 4.2.1.19). Genes: A3770_02p10670 (A0A5B8MDP7)
  D-erythro-1-(imidazol-4-yl)glycerol 3-phosphate = 3-(imidazol-4-yl)-2-oxopropyl phosphate + H2O [RHEA:11040]
Step 9 of 9: histidinol dehydrogenase (EC 1.1.1.23). Genes: A3770_01p06920 (A0A5B8MDF3)
  L-histidinol + 2 NAD(+) + H2O = L-histidine + 2 NADH + 3 H(+) [RHEA:20641]
